Organism: Dianthus caryophyllus
Source: CarnationCyc enzyme list, placed on PMN pathways by enzyme name (computationally predicted pathway/genome database)

Reaction steps:
1. hν [cytosol] + 2 plastoquinone + 4 H+ [out] + 2 H2O [in] => 2 plastoquinol + 4 H+ [in] + dioxygen [in] (EC 1.10.3.9)
   enzyme: photosystem II, encoded by DCA35954, DCA43982, DCA43984, DCA3804, DCA38953, DCA10226, DCA6368, DCA6369, DCA10547, DCA40176, DCA21813, DCA53426, DCA12144, DCA47588, DCA48588, DCA59149
2. a plastoquinol + 2 oxidized plastocyanin [in] + 2 H+ [out] => a plastoquinone + 4 H+ [in] + 2 reduced plastocyanin [in] (EC 7.1.1.6)
   enzyme: plastoquinol-plastocyanin reductase, encoded by DCA27061, DCA8168
3. hν [cytosol] + a reduced plastocyanin [in] + an oxidized ferredoxin [iron-sulfur] cluster [out] => an oxidized plastocyanin [in] + a reduced ferredoxin [iron-sulfur] cluster [out] (EC 1.97.1.12)
   enzyme: photosystem I, encoded by DCA4415, DCA60942, DCA2063, DCA6353, DCA10649, DCA7, DCA27690, DCA54154, DCA14163, DCA16535
4. NADP+ [out] + H+ [out] + 2 reduced ferredoxin [iron-sulfur] cluster [out] <=> 2 oxidized ferredoxin [iron-sulfur] cluster [out] + NADPH [out] (EC 1.18.1.2)
   enzyme: ferredoxin-NADP+ reductase, encoded by DCA25941, DCA27600, DCA28129, DCA53099, DCA57409, DCA54077, DCA16237
5. glycerone phosphate + D-glyceraldehyde 3-phosphate <=> β-D-fructofuranose 1,6-bisphosphate (EC 4.1.2.13)
   enzyme: fructose-bisphosphate aldolase, encoded by DCA17672, DCA17960, DCA43710, DCA18107, DCA29372, DCA29867, DCA39409, DCA27385, DCA7369, DCA46722, DCA46939, DCA57639, DCA42029, DCA15319
   follows step 13
6. β-D-fructofuranose 1,6-bisphosphate + H2O => β-D-fructofuranose 6-phosphate + phosphate (EC 3.1.3.11; location: periplasm (sensu Gram-negative Bacteria), cytosol)
   enzyme: fructose-1,6-bisphosphatase, encoded by DCA25024, DCA36199, DCA29590, DCA3635, DCA21544, DCA47161, DCA22967, DCA15055
7. β-D-fructofuranose 6-phosphate + D-glyceraldehyde 3-phosphate <=> D-erythrose 4-phosphate + D-xylulose 5-phosphate (EC 2.2.1.1)
   enzyme: transketolase, encoded by DCA19122, DCA57637, DCA14862
8. D-xylulose 5-phosphate <=> D-ribulose 5-phosphate (EC 5.1.3.1)
   enzyme: ribulose-phosphate 3-epimerase, encoded by DCA27818, DCA41804
   follows step 16
9. D-ribulose 5-phosphate + ATP => H+ + D-ribulose-1,5-bisphosphate + ADP (EC 2.7.1.19)
   enzyme: phosphoribulokinase, encoded by DCA46012, DCA9644
   follows step 17
10. D-ribulose-1,5-bisphosphate + CO2 + H2O => 2 3-phospho-D-glycerate + 2 H+ (EC 4.1.1.39)
   enzyme: ribulose bisphosphate carboxylase, encoded by DCA26147, DCA26148, DCA20787, DCA41658, DCA48496
11. 3-phospho-D-glycerate + ATP <=> 3-phospho-D-glyceroyl phosphate + ADP (EC 2.7.2.3)
   enzyme: phosphoglycerate kinase, encoded by DCA55343, DCA55344, DCA20806, DCA30751
12. 3-phospho-D-glyceroyl phosphate + NADPH + H+ => D-glyceraldehyde 3-phosphate + phosphate + NADP+ (EC 1.2.1.13)
   enzyme: glyceraldehyde-3-phosphate dehydrogenase, encoded by DCA55337, DCA55339, DCA45176, DCA45177, DCA27104, DCA21177, DCA55949, DCA30840, DCA8698, DCA15852, DCA35028
13. D-glyceraldehyde 3-phosphate <=> glycerone phosphate (EC 5.3.1.1)
   enzyme: triose-phosphate isomerase, encoded by DCA25352, DCA25353, DCA25491, DCA60292, DCA60293, DCA43806, DCA39909, DCA56322, DCA5681, DCA5745, DCA29107, DCA29163, DCA34020, DCA49462
14. D-sedoheptulose 1,7-bisphosphate <=> glycerone phosphate + D-erythrose 4-phosphate (EC 4.1.2.13)
   no enzyme is linked to this step in the database
15. H2O + D-sedoheptulose 1,7-bisphosphate => D-sedoheptulose 7-phosphate + phosphate (EC 3.1.3.37)
   enzyme: sedoheptulose bisphosphatase, encoded by DCA61379
16. D-sedoheptulose 7-phosphate + D-glyceraldehyde 3-phosphate <=> D-ribose 5-phosphate + D-xylulose 5-phosphate (EC 2.2.1.1)
   enzyme: transketolase, encoded by DCA19122, DCA57637, DCA14862
17. D-ribose 5-phosphate <=> D-ribulose 5-phosphate (EC 5.3.1.6)
   enzyme: ribose-5-phosphate isomerase, encoded by DCA4980, DCA36675, DCA32544

Genes (102): DCA35954, DCA43982, DCA43984, DCA3804, DCA38953, DCA10226, DCA6368, DCA6369, DCA10547, DCA40176, DCA21813, DCA53426, DCA12144, DCA47588, DCA48588, DCA59149, DCA27061, DCA8168, DCA4415, DCA60942, DCA2063, DCA6353, DCA10649, DCA7, DCA27690, DCA54154, DCA14163, DCA16535, DCA25941, DCA27600, DCA28129, DCA53099, DCA57409, DCA54077, DCA16237, DCA17672, DCA17960, DCA43710, DCA18107, DCA29372, DCA29867, DCA39409, DCA27385, DCA7369, DCA46722, DCA46939, DCA57639, DCA42029, DCA15319, DCA25024, DCA36199, DCA29590, DCA3635, DCA21544, DCA47161, DCA22967, DCA15055, DCA19122, DCA57637, DCA14862, DCA27818, DCA41804, DCA46012, DCA9644, DCA26147, DCA26148, DCA20787, DCA41658, DCA48496, DCA55343, DCA55344, DCA20806, DCA30751, DCA55337, DCA55339, DCA45176, DCA45177, DCA27104, DCA21177, DCA55949, DCA30840, DCA8698, DCA15852, DCA35028, DCA25352, DCA25353, DCA25491, DCA60292, DCA60293, DCA43806, DCA39909, DCA56322, DCA5681, DCA5745, DCA29107, DCA29163, DCA34020, DCA49462, DCA61379, DCA4980, DCA36675, DCA32544

The pathway described above is: oxygenic photosynthesis

Identifier: PHOTOALL-PWY
Synonyms: C3 photosynthesis
Pathway class: Photosynthesis
Sub-pathways: Calvin-Benson-Bassham cycle; photosynthesis light reactions
Linked pathways: CO2 -> CO2 input
Expected taxonomic range: Glaucocystophyceae; Haptophyceae; Rhizaria; stramenopiles; Cryptophyta; Euglenozoa; Rhodophyta; Cyanobacteriota; Viridiplantae

Summary (from the reference record of this pathway):
Photosynthesis is a process in which energy from sunlight is harvested and used to fix CO2 into carbohydrates. Photosynthesis occurrs in bacteria, algae, phytoplankton and higher plants. During photosynthesis the solar energy is trapped by light-harvesting complexes, and used to split a donor molecule, generating high potential electrons that are channeled to NADP+, forming NADPH, which can be used to reduce CO2.

In oxygenic photosynthesis the donor molecule is water, resulting in the release of molecular dioxygen. Some bacteria perform anoxygenic photosynthesis, in which different donor molecules are used for production of high potential electrons. An example are phototrophic sufur bacteria, which use sulfide, releasing molecular sulfur as a by-product.

Photosynthesis is divided into two general subprocesses: the "light reactions" and the "dark reactions". The light reactions comprise the trapping of sunlight, the production of NADPH and ATP, and the release of molecular dioxygen (see photosynthesis light reactions).

The dark reactions, better known as the Calvin-Benson-Bassham cycle, comprise of the use of NADPH and ATP to fix CO2 and produce carbohydrates.
